Organism: Trebonia kvetii. Proteins placed by automatic annotation (unreviewed entries).

Sub-pathway: betaine aldehyde from choline (cytochrome c reductase route)
Step 1 of 1: choline dehydrogenase (EC 1.1.99.1). Genes: betA (EAS64_00795, A0A6P2C4W8)
  choline + A = betaine aldehyde + AH2 [RHEA:17433]

Pathway: betaine biosynthesis via choline pathway (amine and polyamine biosynthesis) in Trebonia kvetii.
